Glycerol degradation via glycerol kinase pathway in Larkinella rosea

Class: Polyol metabolism. Proteins placed by automatic annotation (unreviewed entries).

Sub-pathway: sn-glycerol 3-phosphate from glycerol
Step 1 of 1: glycerol kinase (EC 2.7.1.30). Genes: glpK (EHT25_27225, A0A3P1BD37)
  glycerol + ATP = sn-glycerol 3-phosphate + ADP + H(+) [RHEA:21644]
